PpGpp biosynthesis in Micromonospora deserti

Class: Purine metabolism. Proteins placed by automatic annotation (unreviewed entries).

Sub-pathway: ppGpp from GTP
Step 1 of 2: GTP diphosphokinase (EC 2.7.6.5). Genes: C1I99_28165 (A0A2W2CFB8)
  GTP + ATP = guanosine 3'-diphosphate 5'-triphosphate + AMP [RHEA:22088]
